L-methionine biosynthesis via de novo pathway in Paramagnetospirillum magnetotacticum MS-1

Class: Amino-acid biosynthesis. Proteins placed by automatic annotation (unreviewed entries).

Sub-pathway: L-homocysteine from O-succinyl-L-homoserine
Step 1 of 1. Genes: metZ (CCC_00518, A0A0C2U7K9)
  O-succinyl-L-homoserine + hydrogen sulfide = L-homocysteine + succinate [RHEA:27826]

Sub-pathway: L-homoserine from L-aspartate
Step 1 of 3: aspartate kinase (EC 2.7.2.4). Genes: CCC_03060 (A0A0C2V5C5)
  L-aspartate + ATP = 4-phospho-L-aspartate + ADP [RHEA:23776]
Step 2 of 3: aspartate-semialdehyde dehydrogenase (EC 1.2.1.11). Genes: asd (CCC_00375, A0A0C2YC32)
  L-aspartate 4-semialdehyde + phosphate + NADP(+) = 4-phospho-L-aspartate + NADPH + H(+) [RHEA:24284]

Sub-pathway: L-methionine from L-homocysteine (MetH route)
Step 1 of 1: methionine synthase (EC 2.1.1.13). Genes: CCC_00469 (A0A0C2YQL0)
  (6S)-5-methyl-5,6,7,8-tetrahydrofolate + L-homocysteine = (6S)-5,6,7,8-tetrahydrofolate + L-methionine [RHEA:11172]

Sub-pathway: O-acetyl-L-homoserine from L-homoserine
Step 1 of 1: homoserine O-acetyltransferase (EC 2.3.1.31). Genes: metXA (CCC_03895, A0A0C2YX87)
  L-homoserine + acetyl-CoA = O-acetyl-L-homoserine + CoA [RHEA:13701]

Not placed at a step:
Other members. Genes: CCC_00187 (A0A0C2UWF3)
